RNA processing > pre-mRNA splicing > U12-type-intron-specific minor spliceosome > U11/U12 small nuclear ribonucleoprotein particle (snRNP) > protein factor (U11/U12-65K)
Schrenkiella parvula, MapMan bin assignment (PLAZA 5.0)

Identifier: 16.2.4.2.4
Parent bin: RNA processing > pre-mRNA splicing > U12-type-intron-specific minor spliceosome > U11/U12 small nuclear ribonucleoprotein particle (snRNP)

Genes assigned to this bin (1):
- Sp1g07840
